Cell Envelope Biosynthesis in Clostridium cylindrosporum DSM 605
Subsystem of EMBL GEMs Clostridium cylindrosporum DSM 605, a genome-scale metabolic model of Clostridium cylindrosporum DSM 605. It holds 101 reactions and 35 genes.
The model file names no subsystems; reactions are grouped by the subsystem or pathway that their identifiers have in BiGG, VMH, KEGG or MetaCyc, so a group may be only a fragment of its pathway.

1. 3-oxoacyl-[acyl-carrier-protein] reductase (n-C4:0), EC 1.1.1.100
   Acetoacetyl-ACP + H+ + NADPH ⇌ (3R)-3-Hydroxyacyl-[acyl-carrier protein] + NADP+  (cytosol)
   Genes: WP_048569341.1 or WP_048569584.1 or WP_048570565.1

2. 3-hydroxyacyl-[acyl-carrier-protein] dehydratase (n-C4:0), EC 4.2.1.58
   (3R)-3-Hydroxyacyl-[acyl-carrier protein] → But-2-enoyl-[acyl-carrier protein] + H2O  (cytosol)
   Genes: WP_048569220.1

3. Enoyl-[acyl-carrier-protein] reductase (NADH) (n-C4:0), EC 2.3.1.-
   But-2-enoyl-[acyl-carrier protein] + H+ + NADH → Butyryl-ACP (n-C4:0ACP) + NAD+  (cytosol)
   Genes: WP_048569224.1

4. 3-oxoacyl-[acyl-carrier-protein] synthase (n-C6:0), EC 2.3.1.86
   Butyryl-ACP (n-C4:0ACP) + H+ + Malonyl-[acyl-carrier protein] → 3-Oxohexanoyl-[acyl-carrier protein] + Acyl carrier protein + CO2  (cytosol)
   Genes: WP_048569222.1

5. 3-oxoacyl-[acyl-carrier-protein] reductase (n-C6:0), EC 2.3.1.86
   3-Oxohexanoyl-[acyl-carrier protein] + H+ + NADPH ⇌ (R)-3-Hydroxyhexanoyl-[acyl-carrier protein] + NADP+  (cytosol)
   Genes: WP_048569341.1 or WP_048569584.1 or WP_048570565.1

6. 3-hydroxyacyl-[acyl-carrier-protein] dehydratase (n-C6:0), EC 4.2.1.59
   (R)-3-Hydroxyhexanoyl-[acyl-carrier protein] → H2O + Trans-Hex-2-enoyl-[acyl-carrier protein]  (cytosol)
   Genes: WP_048569220.1

7. Enoyl-[acyl-carrier-protein] reductase (NADH) (n-C6:0), EC 2.3.1.-
   H+ + NADH + Trans-Hex-2-enoyl-[acyl-carrier protein] → Hexanoyl-ACP (n-C6:0ACP) + NAD+  (cytosol)
   Genes: WP_048569224.1

8. 3-oxoacyl-[acyl-carrier-protein] synthase (n-C8:0), EC 2.3.1.86
   H+ + Hexanoyl-ACP (n-C6:0ACP) + Malonyl-[acyl-carrier protein] → 3-Oxooctanoyl-[acyl-carrier protein] + Acyl carrier protein + CO2  (cytosol)
   Genes: WP_048569222.1

9. 3-oxoacyl-[acyl-carrier-protein] reductase (n-C8:0), EC 2.3.1.86
   3-Oxooctanoyl-[acyl-carrier protein] + H+ + NADPH ⇌ (R)-3-Hydroxyoctanoyl-[acyl-carrier protein] + NADP+  (cytosol)
   Genes: WP_048569341.1 or WP_048569584.1 or WP_048570565.1

10. 3-hydroxyacyl-[acyl-carrier-protein] dehydratase (n-C8:0), EC 4.2.1.59
   (R)-3-Hydroxyoctanoyl-[acyl-carrier protein] → H2O + Trans-Oct-2-enoyl-[acyl-carrier protein]  (cytosol)
   Genes: WP_048569220.1

11. Enoyl-[acyl-carrier-protein] reductase (NADH) (n-C8:0), EC 2.3.1.-
   H+ + NADH + Trans-Oct-2-enoyl-[acyl-carrier protein] → NAD+ + Octanoyl-ACP (n-C8:0ACP)  (cytosol)
   Genes: WP_048569224.1

12. 3-oxoacyl-[acyl-carrier-protein] synthase (n-C10:0), EC 2.3.1.86
   H+ + Malonyl-[acyl-carrier protein] + Octanoyl-ACP (n-C8:0ACP) → 3-Oxodecanoyl-[acyl-carrier protein] + Acyl carrier protein + CO2  (cytosol)
   Genes: WP_048569222.1

13. 3-oxoacyl-[acyl-carrier-protein] reductase (n-C10:0), EC 2.3.1.86
   3-Oxodecanoyl-[acyl-carrier protein] + H+ + NADPH ⇌ (R)-3-Hydroxydecanoyl-[acyl-carrier protein] + NADP+  (cytosol)
   Genes: WP_048569341.1 or WP_048569584.1 or WP_048570565.1

14. 3-hydroxyacyl-[acyl-carrier-protein] dehydratase (n-C10:0), EC 4.2.1.59
   (R)-3-Hydroxydecanoyl-[acyl-carrier protein] → H2O + Trans-Dec-2-enoyl-[acyl-carrier protein]  (cytosol)
   Genes: WP_048569220.1

15. Enoyl-[acyl-carrier-protein] reductase (NADH) (n-C10:0), EC 2.3.1.-
   H+ + NADH + Trans-Dec-2-enoyl-[acyl-carrier protein] → Decanoyl-ACP (n-C10:0ACP) + NAD+  (cytosol)
   Genes: WP_048569224.1

16. 3-oxoacyl-[acyl-carrier-protein] synthase (n-C12:0), EC 2.3.1.86
   Decanoyl-ACP (n-C10:0ACP) + H+ + Malonyl-[acyl-carrier protein] → 3-Oxododecanoyl-[acyl-carrier protein] + Acyl carrier protein + CO2  (cytosol)
   Genes: WP_048569222.1

17. 3-oxoacyl-[acyl-carrier-protein] reductase (n-C12:0), EC 2.3.1.86
   3-Oxododecanoyl-[acyl-carrier protein] + H+ + NADPH ⇌ (R)-3-Hydroxydodecanoyl-[acyl-carrier protein] + NADP+  (cytosol)
   Genes: WP_048569341.1 or WP_048569584.1 or WP_048570565.1

18. 3-hydroxyacyl-[acyl-carrier-protein] dehydratase (n-C12:0), EC 4.2.1.59
   (R)-3-Hydroxydodecanoyl-[acyl-carrier protein] → H2O + Trans-Dodec-2-enoyl-[acyl-carrier protein]  (cytosol)
   Genes: WP_048569220.1

19. Enoyl-[acyl-carrier-protein] reductase (NADH) (n-C12:0), EC 2.3.1.-
   H+ + NADH + Trans-Dodec-2-enoyl-[acyl-carrier protein] → Dodecanoyl-ACP (n-C12:0ACP) + NAD+  (cytosol)
   Genes: WP_048569224.1

20. 3-oxoacyl-[acyl-carrier-protein] synthase (n-C14:0), EC 2.3.1.86
   Dodecanoyl-ACP (n-C12:0ACP) + H+ + Malonyl-[acyl-carrier protein] → 3-Oxotetradecanoyl-[acyl-carrier protein] + Acyl carrier protein + CO2  (cytosol)
   Genes: WP_048569222.1

21. 3-oxoacyl-[acyl-carrier-protein] reductase (n-C14:0), EC 2.3.1.86
   3-Oxotetradecanoyl-[acyl-carrier protein] + H+ + NADPH ⇌ (R)-3-Hydroxytetradecanoyl-[acyl-carrier protein] + NADP+  (cytosol)
   Genes: WP_048569341.1 or WP_048569584.1 or WP_048570565.1

22. 3-hydroxyacyl-[acyl-carrier-protein] dehydratase (n-C14:0), EC 4.2.1.59
   (R)-3-Hydroxytetradecanoyl-[acyl-carrier protein] → H2O + Trans-Tetradec-2-enoyl-[acyl-carrier protein]  (cytosol)
   Genes: WP_048569220.1

23. Enoyl-[acyl-carrier-protein] reductase (NADH) (n-C14:0), EC 2.3.1.-
   H+ + NADH + Trans-Tetradec-2-enoyl-[acyl-carrier protein] → Myristoyl-ACP (n-C14:0ACP) + NAD+  (cytosol)
   Genes: WP_048569224.1

24. 3-oxoacyl-[acyl-carrier-protein] synthase (n-C16:0), EC 2.3.1.86
   H+ + Malonyl-[acyl-carrier protein] + Myristoyl-ACP (n-C14:0ACP) → 3-Oxohexadecanoyl-[acyl-carrier protein] + Acyl carrier protein + CO2  (cytosol)
   Genes: WP_048569222.1

25. 3-oxoacyl-[acyl-carrier-protein] reductase (n-C16:0), EC 2.3.1.86
   3-Oxohexadecanoyl-[acyl-carrier protein] + H+ + NADPH ⇌ R-3-hydroxypalmitoyl-[acyl-carrier protein] + NADP+  (cytosol)
   Genes: WP_048569341.1 or WP_048569584.1 or WP_048570565.1

26. 3-hydroxyacyl-[acyl-carrier-protein] dehydratase (n-C16:0), EC 4.2.1.59
   R-3-hydroxypalmitoyl-[acyl-carrier protein] → H2O + Trans-Hexadec-2-enoyl-[acyl-carrier protein]  (cytosol)
   Genes: WP_048569220.1

27. Enoyl-[acyl-carrier-protein] reductase (NADH) (n-C16:0), EC 1.3.1.9
   H+ + NADH + Trans-Hexadec-2-enoyl-[acyl-carrier protein] → NAD+ + Palmitoyl-ACP (n-C16:0ACP)  (cytosol)
   Genes: WP_048569224.1

28. 3-oxoacyl-[acyl-carrier-protein] synthase (n-C18:0), EC 2.3.1.41
   H+ + Malonyl-[acyl-carrier protein] + Palmitoyl-ACP (n-C16:0ACP) → 3-Oxooctadecanoyl-[acyl-carrier protein] + Acyl carrier protein + CO2  (cytosol)
   Genes: WP_048569222.1

29. 3-oxoacyl-[acyl-carrier-protein] reductase (n-C18:0), EC 1.1.1.100
   3-Oxooctadecanoyl-[acyl-carrier protein] + H+ + NADPH ⇌ (R)-3-Hydroxyoctadecanoyl-[acyl-carrier protein] + NADP+  (cytosol)
   Genes: WP_048569341.1 or WP_048569584.1 or WP_048570565.1

30. 3-hydroxyacyl-[acyl-carrier-protein] dehydratase (n-C18:0), EC 4.2.1.61
   (R)-3-Hydroxyoctadecanoyl-[acyl-carrier protein] → H2O + Trans-octadec-2-enoyl-[acyl-carrier protein]  (cytosol)
   Genes: WP_048569220.1

31. Enoyl-[acyl-carrier-protein] reductase (NADH) (n-C18:0), EC 1.3.1.9
   H+ + NADH + Trans-octadec-2-enoyl-[acyl-carrier protein] → NAD+ + Octadecanoyl-ACP (n-C18:0ACP)  (cytosol)
   Genes: WP_048569224.1

32. Acyl-[acyl-carrier-protein] synthetase (n-C14:0), EC 6.2.1.20
   Acyl carrier protein + ATP + Tetradecanoate (n-C14:0) → AMP + Myristoyl-ACP (n-C14:0ACP) + Diphosphate  (cytosol)

33. Acyl-[acyl-carrier-protein] synthetase  (n-C16:0), EC 6.2.1.20
   Acyl carrier protein + ATP + Hexadecanoate (n-C16:0) → AMP + Palmitoyl-ACP (n-C16:0ACP) + Diphosphate  (cytosol)

34. Acyl-[acyl-carrier-protein] synthetase  (n-C16:1)
   Acyl carrier protein + ATP + Hexadecenoate (n-C16:1) → AMP + Cis-hexadec-9-enoyl-[acyl-carrier protein] (n-C16:1) + Diphosphate  (cytosol)

35. 3-oxoacyl-[acyl-carrier-protein] synthase (n-C18:1), EC 2.3.1.179
   H+ + Cis-hexadec-9-enoyl-[acyl-carrier protein] (n-C16:1) + Malonyl-[acyl-carrier protein] → 3-oxo-cis-vacc-11-enoyl-[acyl-carrier protein] + Acyl carrier protein + CO2  (cytosol)
   Genes: WP_048569222.1

36. 3-oxoacyl-[acyl-carrier-protein] reductase (n-C18:1), EC 1.1.1.100
   3-oxo-cis-vacc-11-enoyl-[acyl-carrier protein] + H+ + NADPH → (R)-3-hydroxy-cis-vacc-11-enoyl-[acyl-carrier protein] + NADP+  (cytosol)
   Genes: WP_048569341.1 or WP_048569584.1 or WP_048570565.1

37. 3-hydroxyacyl-[acyl-carrier-protein] dehydratase (n-C18:1), EC 4.2.1.61
   (R)-3-hydroxy-cis-vacc-11-enoyl-[acyl-carrier protein] → H2O + Trans-3-cis-11-vacceoyl-[acyl-carrier protein]  (cytosol)
   Genes: WP_048569220.1

38. Enoyl-[acyl-carrier-protein] reductase (NADH) (n-C18:1), EC 1.3.1.9
   H+ + NADH + Trans-3-cis-11-vacceoyl-[acyl-carrier protein] → NAD+ + Cis-octadec-11-enoyl-[acyl-carrier protein] (n-C18:1)  (cytosol)
   Genes: WP_048569224.1

39. Acyl-[acyl-carrier-protein] synthetase  (n-C18:0), EC 6.2.1.20
   Acyl carrier protein + ATP + Octadecanoate (n-C18:0) → AMP + Octadecanoyl-ACP (n-C18:0ACP) + Diphosphate  (cytosol)

40. Acyl-[acyl-carrier-protein] synthetase  (n-C12:0), EC 6.2.1.
   Acyl carrier protein + ATP + Dodecanoate (n-C12:0) → AMP + Dodecanoyl-ACP (n-C12:0ACP) + Diphosphate  (cytosol)

41. Trans-2-decenoyl-ACP isomerase
   Trans-Dec-2-enoyl-[acyl-carrier protein] ⇌ Cis-dec-3-enoyl-[acyl-carrier protein] (n-C10:1)  (cytosol)

42. 3-oxoacyl-[acyl-carrier-protein] synthase (n-C12:1), EC 2.3.1.41
   Cis-dec-3-enoyl-[acyl-carrier protein] (n-C10:1) + H+ + Malonyl-[acyl-carrier protein] → 3-oxo-cis-dodec-5-enoyl-[acyl-carrier protein] + Acyl carrier protein + CO2  (cytosol)
   Genes: WP_048569222.1

43. 3-oxoacyl-[acyl-carrier-protein] reductase (n-C12:1), EC 1.1.1.100
   3-oxo-cis-dodec-5-enoyl-[acyl-carrier protein] + H+ + NADPH → (R)-3-hydroxy-cis-dodec-5-enoyl-[acyl-carrier protein] + NADP+  (cytosol)
   Genes: WP_048569341.1 or WP_048569584.1 or WP_048570565.1

44. 3-hydroxyacyl-[acyl-carrier-protein] dehydratase (n-C12:1), EC 4.2.1.61
   (R)-3-hydroxy-cis-dodec-5-enoyl-[acyl-carrier protein] → H2O + Trans-3-cis-5-dodecenoyl-[acyl-carrier protein]  (cytosol)
   Genes: WP_048569220.1

45. Enoyl-[acyl-carrier-protein] reductase (NADH) (n-C12:1), EC 1.3.1.9
   H+ + NADH + Trans-3-cis-5-dodecenoyl-[acyl-carrier protein] → Cis-dodec-5-enoyl-[acyl-carrier protein] (n-C12:1) + NAD+  (cytosol)
   Genes: WP_048569224.1

46. 3-oxoacyl-[acyl-carrier-protein] synthase (n-C14:1), EC 2.3.1.41
   Cis-dodec-5-enoyl-[acyl-carrier protein] (n-C12:1) + H+ + Malonyl-[acyl-carrier protein] → 3-oxo-cis-myristol-7-eoyl-[acyl-carrier protein] + Acyl carrier protein + CO2  (cytosol)
   Genes: WP_048569222.1

47. 3-oxoacyl-[acyl-carrier-protein] reductase (n-C14:1), EC 1.1.1.100
   3-oxo-cis-myristol-7-eoyl-[acyl-carrier protein] + H+ + NADPH → (R)-3-hydroxy-cis-myristol-7-eoyl-[acyl-carrier protein] + NADP+  (cytosol)
   Genes: WP_048569341.1 or WP_048569584.1 or WP_048570565.1

48. 3-hydroxyacyl-[acyl-carrier-protein] dehydratase (n-C14:1), EC 4.2.1.61
   (R)-3-hydroxy-cis-myristol-7-eoyl-[acyl-carrier protein] → H2O + Trans-3-cis-7-myristoleoyl-[acyl-carrier protein]  (cytosol)
   Genes: WP_048569220.1

49. Enoyl-[acyl-carrier-protein] reductase (NADH) (n-C14:1), EC 1.3.1.9
   H+ + NADH + Trans-3-cis-7-myristoleoyl-[acyl-carrier protein] → NAD+ + Cis-tetradec-7-enoyl-[acyl-carrier protein] (n-C14:1)  (cytosol)
   Genes: WP_048569224.1

50. 3-oxoacyl-[acyl-carrier-protein] synthase (n-C16:1), EC 2.3.1.41
   H+ + Malonyl-[acyl-carrier protein] + Cis-tetradec-7-enoyl-[acyl-carrier protein] (n-C14:1) → 3-oxo-cis-palm-9-eoyl-[acyl-carrier protein] + Acyl carrier protein + CO2  (cytosol)
   Genes: WP_048569222.1

51. 3-oxoacyl-[acyl-carrier-protein] reductase (n-C16:1), EC 1.1.1.100
   3-oxo-cis-palm-9-eoyl-[acyl-carrier protein] + H+ + NADPH → (R)-3-hydroxy-cis-palm-9-eoyl-[acyl-carrier protein] + NADP+  (cytosol)
   Genes: WP_048569341.1 or WP_048569584.1 or WP_048570565.1

52. 3-hydroxyacyl-[acyl-carrier-protein] dehydratase (n-C16:1), EC 4.2.1.61
   (R)-3-hydroxy-cis-palm-9-eoyl-[acyl-carrier protein] → H2O + Trans-3-cis-9-palmitoleoyl-[acyl-carrier protein]  (cytosol)
   Genes: WP_048569220.1

53. Enoyl-[acyl-carrier-protein] reductase (NADH) (n-C16:1), EC 1.3.1.9
   H+ + NADH + Trans-3-cis-9-palmitoleoyl-[acyl-carrier protein] → Cis-hexadec-9-enoyl-[acyl-carrier protein] (n-C16:1) + NAD+  (cytosol)
   Genes: WP_048569224.1

54. Fatty-acyl-ACP hydrolase, EC 3.1.2.21
   H2O + Octanoyl-ACP (n-C8:0ACP) → Acyl carrier protein + H+ + Octanoate (n-C8:0)  (cytosol)

55. D-alanine-D-alanine ligase (reversible), EC 6.3.2.4
   2 D-Alanine + ATP ⇌ ADP + D-Alanyl-D-alanine + H+ + Phosphate  (cytosol)
   Genes: WP_048571276.1

56. UDP-N-acetylmuramoyl-L-alanyl-D-glutamyl-meso-2,6-diaminopimeloyl-D-alanyl-D-alanine synthetase, EC 6.3.2.10
   D-Alanyl-D-alanine + ATP + UDP-N-acetylmuramoyl-L-alanyl-D-gamma-glutamyl-meso-2,6-diaminopimelate → ADP + H+ + Phosphate + UDP-N-acetylmuramoyl-L-alanyl-D-glutamyl-meso-2,6-diaminopimeloyl-D-alanyl-D-alanine  (cytosol)
   Genes: WP_048570843.1

57. Phospho-N-acetylmuramoyl-pentapeptide-transferase (meso-2,6-diaminopimelate), EC 2.7.8.13
   Undecaprenyl phosphate + UDP-N-acetylmuramoyl-L-alanyl-D-glutamyl-meso-2,6-diaminopimeloyl-D-alanyl-D-alanine → Undecaprenyl-diphospho-N-acetylmuramoyl-L-alanyl-D-glutamyl-meso-2,6-diaminopimeloyl-D-alanyl-D-alanine + UMP  (cytosol)
   Genes: WP_048570844.1

58. UDP-N-acetylglucosamine-N-acetylmuramyl-(pentapeptide)pyrophosphoryl-undecaprenol N-acetylglucosamine transferase, EC 2.4.1.227
   UDP-N-acetyl-D-glucosamine + Undecaprenyl-diphospho-N-acetylmuramoyl-L-alanyl-D-glutamyl-meso-2,6-diaminopimeloyl-D-alanyl-D-alanine → H+ + Undecaprenyl-diphospho-N-acetylmuramoyl-(N-acetylglucosamine)-L-ala-D-glu-meso-2,6-diaminopimeloyl-D-ala-D-ala + UDP  (cytosol)
   Genes: WP_048570846.1 or WP_082141669.1

59. PBP substrate translocator
   Undecaprenyl-diphospho-N-acetylmuramoyl-(N-acetylglucosamine)-L-ala-D-glu-meso-2,6-diaminopimeloyl-D-ala-D-ala [cytosol] ⇌ Undecaprenyl-diphospho-N-acetylmuramoyl-(N-acetylglucosamine)-L-ala-D-glu-meso-2,6-diaminopimeloyl-D-ala-D-ala [extracellular space]
   Genes: WP_082141780.1

60. Murein polymerizing transglycosylase 2 (three linked units)
   Two linked disacharide pentapeptide murein units (uncrosslinked, middle of chain) + Undecaprenyl-diphospho-N-acetylmuramoyl-(N-acetylglucosamine)-L-ala-D-glu-meso-2,6-diaminopimeloyl-D-ala-D-ala → H+ + Three linked disacharide pentapeptide murein units (uncrosslinked, middle of chain) + Undecaprenyl diphosphate  (extracellular space)
   Genes: WP_048569784.1

61. Murein crosslinking transpeptidase 1A:(A2pm->D-ala) (periplasm)
   Three linked disacharide pentapeptide murein units (uncrosslinked, middle of chain) → 2 D-Alanine + Three disacharide linked murein units (pentapeptide crosslinked tetrapeptide (A2pm->D-ala) tetrapeptide corsslinked tetrapeptide (A2pm->D-ala)) (middle of chain)  (extracellular space)
   Genes: WP_048569784.1 or WP_048570969.1

62. Murein D,D-carboxypeptidase (murein5px4px4p) (periplasm), EC 3.4.16.4
   H2O + Three disacharide linked murein units (pentapeptide crosslinked tetrapeptide (A2pm->D-ala) tetrapeptide corsslinked tetrapeptide (A2pm->D-ala)) (middle of chain) → D-Alanine + Three disacharide linked murein units (tetrapeptide crosslinked tetrapeptide (A2pm->D-ala) & tetrapeptide corsslinked tetrapeptide (A2pm->D-ala)) (middle of chain)  (extracellular space)
   Genes: WP_053083299.1

63. Undecaprenyl-diphosphatase (periplasm)
   H2O + Undecaprenyl diphosphate → H+ + Phosphate + Undecaprenyl phosphate  (extracellular space)
   Genes: WP_082141683.1

64. Murein polymerizing transglycosylase
   2 Undecaprenyl-diphospho-N-acetylmuramoyl-(N-acetylglucosamine)-L-ala-D-glu-meso-2,6-diaminopimeloyl-D-ala-D-ala → 2 H+ + Two linked disacharide pentapeptide murein units (uncrosslinked, middle of chain) + 2 Undecaprenyl diphosphate  (extracellular space)
   Genes: WP_048569784.1

65. Murein crosslinking transpeptidase 1A:(A2pm->D-ala) (periplasm)
   Two linked disacharide pentapeptide murein units (uncrosslinked, middle of chain) → D-Alanine + Two disacharide linked murein units, pentapeptide crosslinked tetrapeptide (A2pm->D-ala) (middle of chain)  (extracellular space)
   Genes: WP_048569784.1 or WP_048570969.1

66. Murein D,D-carboxypeptidase (murein5px4p) (periplasm), EC 3.4.16.4
   H2O + Two disacharide linked murein units, pentapeptide crosslinked tetrapeptide (A2pm->D-ala) (middle of chain) → D-Alanine + Two disacharide linked murein units, tetrapeptide corsslinked tetrapeptide (A2pm->D-ala) (middle of chain)  (extracellular space)
   Genes: WP_053083299.1

67. Murein crosslinking transpeptidase 1B:(A2pm->A2pm) (periplasm)
   Two linked disacharide pentapeptide murein units (uncrosslinked, middle of chain) → D-Alanyl-D-alanine + Two disacharide linked murein units, pentapeptide corsslinked tripeptide (A2pm->A2pm) (middle of chain)  (extracellular space)
   Genes: WP_048569784.1

68. Murein D,D-carboxypeptidase (murein5p5p) (periplasm), EC 3.4.16.4
   H2O + Two linked disacharide pentapeptide murein units (uncrosslinked, middle of chain) → D-Alanine + Two linked disacharide pentapeptide and tetrapeptide murein units (uncrosslinked, middle of chain)  (extracellular space)
   Genes: WP_053083299.1

69. Murein D,D-carboxypeptidase (murein5p4p) (periplasm), EC 3.4.16.4
   H2O + Two linked disacharide pentapeptide and tetrapeptide murein units (uncrosslinked, middle of chain) → D-Alanine + Two linked disacharide tetrapeptide murein units (uncrosslinked, middle of chain)  (extracellular space)
   Genes: WP_053083299.1

70. Fatty-acid-CoA ligase (tetradecenoate transport via vectoral Co-A coupling)
   ATP [cytosol] + CoA [cytosol] + H+ [periplasm] + Tetradecenoate (n-C14:1) [periplasm] → AMP [cytosol] + H+ [cytosol] + Diphosphate [cytosol] + Tetradecenoyl-CoA (n-C14:1CoA) [cytosol]

71. Fatty-acid-CoA thioesterase (tetradecenoate)
   H2O + Tetradecenoyl-CoA (n-C14:1CoA) → CoA + H+ + Tetradecenoate (n-C14:1)  (cytosol)

72. Fatty-acid-CoA ligase (hexadecenoate transport via vectoral Co-A coupling)
   ATP [cytosol] + CoA [cytosol] + H+ [periplasm] + Hexadecenoate (n-C16:1) [periplasm] → AMP [cytosol] + H+ [cytosol] + Hexadecenoyl-CoA (n-C16:1CoA) [cytosol] + Diphosphate [cytosol]

73. Fatty-acid-CoA thioesterase (hexadecenoate)
   H2O + Hexadecenoyl-CoA (n-C16:1CoA) → CoA + H+ + Hexadecenoate (n-C16:1)  (cytosol)

74. Glucosamine-1-phosphate N-acetyltransferase, EC 2.3.1.157
   Acetyl-CoA + D-Glucosamine 1-phosphate → N-Acetyl-D-glucosamine 1-phosphate + CoA + H+  (cytosol)
   Genes: WP_048570170.1

75. UDP-N-acetylglucosamine diphosphorylase, EC 2.7.7.23
   N-Acetyl-D-glucosamine 1-phosphate + H+ + UTP → Diphosphate + UDP-N-acetyl-D-glucosamine  (cytosol)
   Genes: WP_048570170.1

76. UDP-N-acetylglucosamine 1-carboxyvinyltransferase, EC 2.5.1.7
   Phosphoenolpyruvate + UDP-N-acetyl-D-glucosamine → Phosphate + UDP-N-acetyl-3-O-(1-carboxyvinyl)-D-glucosamine  (cytosol)
   Genes: WP_048569517.1 or WP_048570520.1

77. UDP-N-acetylenolpyruvoylglucosamine reductase, EC 1.3.1.98
   H+ + NADPH + UDP-N-acetyl-3-O-(1-carboxyvinyl)-D-glucosamine → NADP+ + UDP-N-acetylmuramate  (cytosol)
   Genes: WP_048571457.1

78. UDP-N-acetylmuramoyl-L-alanine synthetase, EC 6.3.2.8
   L-Alanine + ATP + UDP-N-acetylmuramate → ADP + H+ + Phosphate + UDP-N-acetylmuramoyl-L-alanine  (cytosol)
   Genes: WP_048570173.1

79. UDP-N-acetylmuramoyl-L-alanyl-D-glutamate synthetase, EC 6.3.2.9
   ATP + D-Glutamate + UDP-N-acetylmuramoyl-L-alanine → ADP + H+ + Phosphate + UDP-N-acetylmuramoyl-L-alanyl-D-glutamate  (cytosol)
   Genes: WP_048570092.1

80. UDP-N-acetylmuramoyl-L-alanyl-D-glutamyl-meso-2,6-diaminopimelate synthetase, EC 6.3.2.13
   Meso-2,6-Diaminoheptanedioate + ATP + UDP-N-acetylmuramoyl-L-alanyl-D-glutamate → ADP + H+ + Phosphate + UDP-N-acetylmuramoyl-L-alanyl-D-gamma-glutamyl-meso-2,6-diaminopimelate  (cytosol)
   Genes: WP_048570842.1

81. Alpha-D-glucose cytidylyltransferase, EC 2.7.7.33
   CTP + D-Glucose 1-phosphate + H+ ⇌ Diphosphate + CDP-glucose  (cytosol)
   Genes: WP_048569838.1

82. CDP glucose 4 6 dehydratase, EC 4.2.1.45
   CDP-glucose → H2O + CDP-4-dehydro-6-deoxy-D-glucose  (cytosol)

83. CDP 4 dehydro 6 deoxyglucose reductase
   H+ + NADH + CDP-4-dehydro-6-deoxy-D-glucose → H2O + NAD+ + CDP-4-dehydro-3-6-dideoxy-D-glucose  (cytosol)

84. CDP abequose synthase
   H+ + NADH + CDP-4-dehydro-3-6-dideoxy-D-glucose → NAD+ + CDP-abequose  (cytosol)

85. Abequosyl transferase
   CDP-abequose + Undecaprenyl diphosphate galactose-rhamnose-mannose → CDP + H+ + Undecaprenyl diphosphate galactose-rhamnose-mannose-abequose  (cytosol)

86. O-antigen Acetyl-Transferase
   Acetyl-CoA + Undecaprenyl diphosphate galactose-rhamnose-mannose-abequose → CoA + Undecaprenyl diphosphate galactose-rhamnose-mannose-abequose-acetyl  (cytosol)

87. Glucose-1-phosphate thymidylyltransferase, EC 2.7.7.24
   DTTP + D-Glucose 1-phosphate + H+ → DTDPglucose + Diphosphate  (cytosol)
   Genes: WP_048569838.1

88. DTDPglucose 4,6-dehydratase, EC 4.2.1.46
   DTDPglucose → DTDP-4-dehydro-6-deoxy-D-glucose + H2O  (cytosol)
   Genes: WP_048569836.1

89. DTDP-4-dehydrorhamnose 3,5-epimerase, EC 5.1.3.13
   DTDP-4-dehydro-6-deoxy-D-glucose → DTDP-4-dehydro-6-deoxy-L-mannose  (cytosol)
   Genes: WP_048569839.1

90. DTDP-4-dehydrorhamnose reductase, EC 1.1.1.133
   DTDP-4-dehydro-6-deoxy-L-mannose + H+ + NADPH → DTDP-L-rhamnose + NADP+  (cytosol)
   Genes: WP_082141699.1

91. Rhamnosyl transferase
   DTDP-L-rhamnose + Undecaprenyl diphosphate galactose → DTDP + H+ + Undecaprenyl diphosphate galactose-rhamnose  (cytosol)

92. Mannosyl transferase
   GDP-D-mannose + Undecaprenyl diphosphate galactose-rhamnose → GDP + H+ + Undecaprenyl diphosphate galactose-rhamnose-mannose  (cytosol)

93. UTP-glucose-1-phosphate uridylyltransferase (irreversible), EC 2.7.7.9
   D-Glucose 1-phosphate + H+ + UTP → Diphosphate + UDPglucose  (cytosol)

94. UDPglucose 6-dehydrogenase, EC 1.1.1.22
   H2O + 2 NAD+ + UDPglucose → 3 H+ + 2 NADH + UDP-D-glucuronate  (cytosol)
   Genes: WP_048569813.1 or WP_048569824.1

95. Glutamine-fructose-6-phosphate transaminase, EC 2.6.1.16
   D-Fructose 6-phosphate + L-Glutamine → D-Glucosamine 6-phosphate + L-Glutamate  (cytosol)
   Genes: WP_048571543.1

96. Phosphoglucosamine mutase, EC 5.4.2.10
   D-Glucosamine 1-phosphate ⇌ D-Glucosamine 6-phosphate  (cytosol)
   Genes: WP_048571546.1

97. Glutamate racemase, EC 5.1.1.3
   D-Glutamate ⇌ L-Glutamate  (cytosol)
   Genes: WP_048569679.1

98. Mannose-1-phosphate guanylyltransferase (GDP), EC 2.7.7.22
   GDP + H+ + D-Mannose 1-phosphate → GDP-D-mannose + Phosphate  (cytosol)
   Genes: WP_048569580.1 or WP_048569820.1

99. Murein D,D-carboxypeptidase (murein5p3p) (periplasm), EC 3.4.16.4
   H2O + Two linked disacharide pentapeptide and tripeptide murein units (uncrosslinked, middle of chain) → D-Alanine + Two linked disacharide tetrapeptide and tripeptide murein units (uncrosslinked, middle of chain)  (extracellular space)
   Genes: WP_053083299.1

100. Undecaprenyl-diphosphatase
   H2O + Undecaprenyl diphosphate → H+ + Phosphate + Undecaprenyl phosphate  (cytosol)
   Genes: WP_048570105.1 or WP_082141683.1

101. Undecaprenol-phosphate galactosephosphotransferase
   2 H+ + Undecaprenyl phosphate + UDPgalactose → UMP + Undecaprenyl diphosphate galactose  (cytosol)

Genes: WP_048569220.1, WP_048569341.1, WP_048569584.1, WP_048570565.1, WP_048569222.1, WP_048571276.1, WP_048569224.1, WP_048570170.1, WP_048569838.1, WP_048571543.1, WP_048569679.1, WP_048569580.1, WP_048569820.1, WP_048569784.1, WP_048570969.1, WP_053083299.1, WP_048570844.1, WP_048571546.1, WP_048569839.1, WP_082141699.1, WP_048569836.1, WP_048570842.1, WP_082141780.1, WP_048569517.1, WP_048570520.1, WP_048570846.1, WP_082141669.1, WP_048570092.1, WP_048570173.1, WP_048571457.1, WP_048570105.1, WP_082141683.1, WP_048569813.1, WP_048569824.1, WP_048570843.1